Organism: Brassica oleracea
Source: MapMan bin assignment (PLAZA 5.0)

Genes assigned to this bin (16):
BolC6t39992H, BolC2t09588H, BolC4t27599H, BolC3t20012H, BolC1t00035H, BolC4t23425H, BolC9t56488H, BolC3t19998H, BolC8t51725H, BolC8t47028H, BolC6t38375H, BolC8t52671H, BolC6t40269H, BolC7t46757H, BolC2t09303H, BolC5t29207H

MapMan bin: RNA biosynthesis > transcriptional regulation > C2C2 transcription factor superfamily > transcription factor (BBX-DBB)
Identifier: 15.5.1.1
Parent bin: RNA biosynthesis > transcriptional regulation > C2C2 transcription factor superfamily
